One subsystem of Path2Models BMID000000141885, a genome-scale metabolic model of Marinomonas sp. (strain MWYL1): 14 reactions and 17 genes.
The model assigns no subsystems; reactions are grouped by the KEGG pathway of their KEGG reaction, so a group may be only a fragment of its pathway. Arrows are two-way because the pipeline did not curate directions.

1. ATP:FMN adenylyltransferase, EC 2.7.7.2
   H(+) + ATP + flavin mononucleotide <-> diphosphate(3-) + FAD  (intracellular)
   Genes: Mmwyl1_4231 or MetaCyc_GHKD_4334_MONOMER

2. GTP 7,8-8,9-dihydrolase (diphosphate-forming), EC 3.5.4.25
   3 H2O + GTP <-> 2 H(+) + diphosphate(3-) + formate + 2,5-diamino-4-hydroxy-6-(5-phosphonatoribosylamino)pyrimidine(3-)  (intracellular)
   Genes: Mmwyl1_2026 or MetaCyc_GHKD_2049_MONOMER

3. 2,5-Diamino-6-hydroxy-4-(5-phosphoribosylamino)-pyrimidine 2-aminohydrolase, EC 3.5.4.26
   H(+) + H2O + 2,5-diamino-4-hydroxy-6-(5-phosphonatoribosylamino)pyrimidine(3-) <-> NH4(+) + 5-amino-6-(5-phospho-D-ribosylamino)uracil  (intracellular)
   Genes: Mmwyl1_4050 or MetaCyc_GHKD_4147_MONOMER

4. 5-amino-6-(5-phosphoribitylamino)uracil:NADP+ 1'-oxidoreductase, EC 1.1.1.193
   H(+) + 5-amino-6-(5-phospho-D-ribosylamino)uracil + NADPH <-> 5-amino-6-(5-phospho-D-ribitylamino)uracil + NADP(+)  (intracellular)
   Genes: Mmwyl1_4050 or MetaCyc_GHKD_4147_MONOMER

5. R07280, EC 3.1.3.-
   5-amino-6-(D-ribitylamino)uracil + phosphate <-> 5-amino-6-(5-phospho-D-ribitylamino)uracil + H2O  (intracellular)

6. FMNH2:NADP+ oxidoreductase, EC 1.5.1.-, 1.5.1.29, 1.5.1.38, 1.5.1.39
   2 H(+) + flavin mononucleotide + NADPH <-> FMNH2 + NADP(+)  (intracellular)
   Genes: MetaCyc_GHKD_1926_MONOMER or MetaCyc_GHKD_2719_MONOMER

7. R09083, EC 1.14.99.40
   5,6-dimethylbenzimidazole + H2O + D-erythrose 4-phosphate(2-) <-> FMNH2 + dioxygen  (intracellular)
   Genes: Mmwyl1_1437

8. FMNH2:NAD+ oxidoreductase, EC 1.5.1.-, 1.5.1.29, 1.5.1.39, 1.5.1.41, 1.5.1.42
   2 H(+) + NADH(2-) + flavin mononucleotide <-> FMNH2 + NAD(+)  (intracellular)
   Genes: MetaCyc_GHKD_217_MONOMER or MetaCyc_GHKD_1352_MONOMER or MetaCyc_GHKD_2786_MONOMER

9. D-ribulose 5-phosphate formate-lyase (L-3,4-dihydroxybutan-2-one 4-phosphate-forming), EC 4.1.99.12
   H(+) + 1-deoxy-L-glycero-tetrulose 4-phosphate + formate <-> D-ribulose 5-phosphate(2-)  (intracellular)
   Genes: MetaCyc_GHKD_2049_MONOMER

10. riboflavin-5-phosphate phosphohydrolase (acid optimum), EC 3.1.3.-, 3.1.3.2
   H2O + flavin mononucleotide <-> riboflavin + phosphate  (intracellular)
   Genes: Mmwyl1_3860

11. ATP:riboflavin 5'-phosphotransferase, EC 2.7.1.26
   H(+) + flavin mononucleotide + ADP <-> riboflavin + ATP  (intracellular)
   Genes: Mmwyl1_4231 or MetaCyc_GHKD_4334_MONOMER

12. 6,7-Dimethyl-8-(1-D-ribityl)lumazine:6,7-dimethyl-8-(1-D-ribityl)lumazine 2,3-butanediyltransferase, EC 2.5.1.9
   H(+) + riboflavin + 5-amino-6-(D-ribitylamino)uracil <-> H(+) + 2 6,7-dimethyl-8-(1-D-ribityl)lumazine  (intracellular)
   Genes: Mmwyl1_1243 or MetaCyc_GHKD_1253_MONOMER

13. 5-amino-6-(D-ribitylamino)uracil butanedionetransferase, EC 2.5.1.78, 2.5.1.9
   H(+) + 6,7-dimethyl-8-(1-D-ribityl)lumazine + 2 H2O + phosphate <-> H(+) + 1-deoxy-L-glycero-tetrulose 4-phosphate + 5-amino-6-(D-ribitylamino)uracil  (intracellular)
   Genes: Mmwyl1_1372 or MetaCyc_GHKD_1387_MONOMER

14. CTP:riboflavin 5'-phosphotransferase, EC 2.7.1.161
   H(+) + CDP + flavin mononucleotide <-> riboflavin + CTP(3-)  (intracellular)
   Genes: Mmwyl1_4231

Genes: Mmwyl1_4231, MetaCyc_GHKD_4334_MONOMER, Mmwyl1_3860, Mmwyl1_2026, MetaCyc_GHKD_2049_MONOMER, Mmwyl1_4050, MetaCyc_GHKD_4147_MONOMER, Mmwyl1_1372, MetaCyc_GHKD_1387_MONOMER, Mmwyl1_1243, MetaCyc_GHKD_1253_MONOMER, Mmwyl1_1437, MetaCyc_GHKD_217_MONOMER, MetaCyc_GHKD_1352_MONOMER, MetaCyc_GHKD_2786_MONOMER, MetaCyc_GHKD_1926_MONOMER, MetaCyc_GHKD_2719_MONOMER

Subsystem: Riboflavin metabolism